Organism: Fragaria vesca
Source: MapMan bin assignment (PLAZA 5.0)

Genes assigned to this bin (5):
FvH4_1g07530 FvH4_2g20190 FvH4_6g05470 FvH4_6g27620 FvH4_6g33370

MapMan bin: Protein modification > phosphorylation > TKL protein kinase superfamily > protein kinase (Extensin)
Identifier: 18.4.1.18
Parent bin: Protein modification > phosphorylation > TKL protein kinase superfamily
